Methylglyoxal Metabolism in Legionella spiritensis Mt St Helens 9
Subsystem of EMBL GEMs Legionella spiritensis Mt St Helens 9, a genome-scale metabolic model of Legionella spiritensis Mt St Helens 9. It holds 3 reactions and 2 genes.
The model file names no subsystems; reactions are grouped by the subsystem or pathway that their identifiers have in BiGG, VMH, KEGG or MetaCyc, so a group may be only a fragment of its pathway.

1. Methylglyoxal synthase, EC 4.2.3.3
   Dihydroxyacetone phosphate => Methylglyoxal + Phosphate  (cytosol)
   Genes: none (spontaneous)

2. Lactoylglutathione lyase, EC 4.4.1.5
   Reduced glutathione + Methylglyoxal => (R)-S-Lactoylglutathione  (cytosol)
   Genes: WP_058484629.1

3. Hydroxyacylglutathione hydrolase, EC 3.1.2.6
   H2O + (R)-S-Lactoylglutathione => Reduced glutathione + H+ + D-Lactate  (cytosol)
   Genes: WP_058482495.1